Organism: Gonapodya prolifera JEL478. Proteins placed by automatic annotation (unreviewed entries).

Member: 3-hydroxyisobutyrate dehydrogenase (EC 1.1.1.31). Genes: M427DRAFT_53969 (A0A139ANC6)
  3-hydroxy-2-methylpropanoate + NAD(+) = 2-methyl-3-oxopropanoate + NADH + H(+) [RHEA:17681]

Pathway: L-valine degradation (amino-acid degradation) in Gonapodya prolifera JEL478.
